Organism: Durio zibethinus
Source: MapMan bin assignment (PLAZA 5.0)

Genes assigned to this bin (1):
- Duzib128G1174

MapMan bin: RNA processing > organelle machinery > post-transcriptional gene expression regulation > plastidial mRNA processing factor (SOT5)
Identifier: 16.11.5.10
Parent bin: RNA processing > organelle machinery > post-transcriptional gene expression regulation
